Benzoate degradation - Acidithiobacillus caldus ATCC 51756
KEGG pathway acz00362
Organism: Acidithiobacillus caldus ATCC 51756 (Prokaryotes > Bacteria > other Pseudomonadota > Acidithiobacillus)
The steps and any description are KEGG's general ones. This genome's genes are matched to them by orthology.
Class: Metabolism > Xenobiotics biodegradation and metabolism

[Reactions]
- Cyclohexane-1-carboxylate => trans-4-Hydroxycyclohexanecarboxylate. Cyclohexane-1-carboxylate + 2 Reduced ferredoxin + Oxygen + 2 H+ <=> trans-4-Hydroxycyclohexanecarboxylate + 2 Oxidized ferredoxin + H2O (R13327, EC 1.14.15.40). Catalysed by 3-phenylpropionate/trans-cinnamate dioxygenase ferredoxin reductase component: Acaty_c1764; ferredoxin, 2Fe-2S: Acaty_c0815.
- 2-Carboxy-2,5-dihydro-5-oxofuran-2-acetate <=> 2-Oxo-2,3-dihydrofuran-5-acetate. 2-Carboxy-2,5-dihydro-5-oxofuran-2-acetate <=> 2-Oxo-2,3-dihydrofuran-5-acetate + CO2 (R03470, EC 4.1.1.44). Catalysed by 4-carboxymuconolactone decarboxylase: Acaty_c0666.

[Compounds on the reference map, across all species]
Pyruvate; Acetyl-CoA; Oxaloacetate; Acetaldehyde; Catechol; Succinyl-CoA; Phenol; 4-Hydroxybenzoate; Benzoate; 2,3-Dihydroxybenzoate; 3,4-Dihydroxybenzoate; Acetoacetyl-CoA; Benzoyl-CoA; Glutaryl-CoA; Hydroquinone; 3-Hydroxybenzoate; 2-Hydroxy-2,4-pentadienoate; 2,5-Dihydroxybenzoate; 2-Hydroxymuconate semialdehyde; 3-Oxoadipate; Crotonoyl-CoA; Pimeloyl-CoA; (S)-3-Hydroxybutanoyl-CoA; 3-Carboxy-cis,cis-muconate; 2-Carboxy-2,5-dihydro-5-oxofuran-2-acetate; Benzene; Resorcinol; 2-Maleylacetate; 3-Oxoadipyl-CoA; Glutaconyl-1-CoA; cis,cis-Muconate; 2-Hydroxymuconate; 4-Methoxybenzoate; Benzene-1,2,4-triol; 4-Hydroxybenzoyl-CoA; gamma-Oxalocrotonate; 2-Oxo-2,3-dihydrofuran-5-acetate; 4-Hydroxy-2-oxopentanoate; 2-Pyrone-4,6-dicarboxylate; 3-Hydroxy-cis,cis-muconate; 4-Oxocyclohexanecarboxylate; cis-1,2-Dihydrobenzene-1,2-diol; 4-Carboxy-4-hydroxy-2-oxoadipate; (1E,3E)-4-Hydroxybuta-1,3-diene-1,2,4-tricarboxylate; trans-4-Hydroxycyclohexanecarboxylate; (1E)-4-Oxobut-1-ene-1,2,4-tricarboxylate; 3-Carboxy-2-hydroxymuconate semialdehyde; 4-Carboxy-2-hydroxymuconate semialdehyde; 3-Carboxy-2,5-dihydro-5-oxofuran-2-acetate; 2-Hydroxy-2-hydropyrone-4,6-dicarboxylate; Parapyruvate; 4-Methylene-2-oxoglutarate; (1R,6S)-1,6-Dihydroxycyclohexa-2,4-diene-1-carboxylate; Cyclohexa-1,5-diene-1-carbonyl-CoA; 2-Aminobenzenesulfonate; 3-Sulfocatechol; 3-Hydroxypimeloyl-CoA; 3-Oxopimeloyl-CoA; 6-Carboxyhex-2-enoyl-CoA; 6-Hydroxycyclohex-1-ene-1-carbonyl-CoA; Cyclohexa-2,5-diene-1-carbonyl-CoA; Cyclohexa-1,4-diene-1-carbonyl-CoA; Cyclohex-1-ene-1-carbonyl-CoA; 2-Hydroxycyclohexane-1-carbonyl-CoA; 2-Oxocyclohexane-1-carbonyl-CoA; 6-Oxocyclohex-1-ene-1-carbonyl-CoA; Cyclohexane-1-carboxylate; Cyclohexane-1-carbonyl-CoA; 5-Carboxy-2-pentenoyl-CoA; (S)-5-Oxo-2,5-dihydrofuran-2-acetate; 3,4-Didehydroadipyl-CoA; 3,4-Didehydroadipyl-CoA semialdehyde; 2,3-Epoxy-2,3-dihydrobenzoyl-CoA; 2,6-Dihydroxybenzoate; cis-4-Hydroxycyclohexane-1-carboxylate; 4-Oxocyclohex-2-ene-1-carboxylate; 4-Oxocyclohex-2,5-dienecarboxylate

[Related pathways]
- Glycolysis / Gluconeogenesis; Citrate cycle (TCA cycle); Tyrosine metabolism; Phenylalanine metabolism; Chlorocyclohexane and chlorobenzene degradation; Aminobenzoate degradation; Folate biosynthesis
